Organism: Oryza alta
Source: MapMan bin assignment (PLAZA 5.0)

Genes assigned to this bin (2):
- GWHGAZTO027280
- GWHGAZTO077153

MapMan bin: Coenzyme metabolism > chlorophyll metabolism > chlorophyll biosynthesis > magnesium-chelatase complex > component CHLD
Identifier: 7.13.1.1.1
Parent bin: Coenzyme metabolism > chlorophyll metabolism > chlorophyll biosynthesis > magnesium-chelatase complex
